Erythritol degradation in Maricaulis maris MCS10

Class: Carbohydrate metabolism. Proteins placed by automatic annotation (unreviewed entries).

Member: L-erythrulose-1-phosphate isomerase (EC 5.3.1.33). Genes: tpiA (Mmar10_1405, Q0APU0)
  L-erythrulose 1-phosphate = D-erythrulose 4-phosphate [RHEA:49588]
